N(7)-methylguanine-tRNA biosynthesis in Candidatus Formimonas warabiya

Class: tRNA modification. Proteins placed by automatic annotation (unreviewed entries).

Member: tRNA (guanine(46)-N(7))-methyltransferase (EC 2.1.1.33). Genes: trmB (DCMF_01630, A0A3G1KMJ4)
  guanosine(46) in tRNA + S-adenosyl-L-methionine = N(7)-methylguanosine(46) in tRNA + S-adenosyl-L-homocysteine [RHEA:42708]
